Biosynthesis of vancomycin group antibiotics - Pendulispora albinea
KEGG pathway palj01055
Organism: Pendulispora albinea (Prokaryotes > Bacteria > Myxococcota > Pendulispora)
Projected from a reference pathway through KEGG orthologs, so not all of it need apply to this organism.
Only part of this genome's gene assignments is listed here.
Class: Metabolism > Metabolism of terpenoids and polyketides

## Reactions
dTDP-glucose => dTDP-4-oxo-6-deoxy-D-glucose. dTDP-glucose <=> dTDP-4-oxo-6-deoxy-D-glucose + H2O (R06513, EC 4.2.1.46). Catalysed by dTDP-glucose 4,6-dehydratase: rfbB (LZC94_41970).
